Regulon: MDP0000920870 targets
Species: Malus domestica
Database: PlantRegMap
Method: promoter scan with the factor's binding motif, no further support

Genes with the motif in their promoter (510):
MDP0000278972, MDP0000864726, MDP0000910670, MDP0000295886, MDP0000170335, MDP0000415454, MDP0000206055, MDP0000143334, MDP0000803145, MDP0000293297, MDP0000133483, MDP0000197348, MDP0000191853, MDP0000561738, MDP0000127373, MDP0000686885, MDP0000520902, MDP0000180375, MDP0000731543, MDP0000153617, MDP0000482160, MDP0000166938, MDP0000263664, MDP0000261705, MDP0000180439,
MDP0000392154, MDP0000319595, MDP0000247362, MDP0000211095, MDP0000178669, MDP0000148978, MDP0000119871, MDP0000319394, MDP0000124806, MDP0000262381, MDP0000469568, MDP0000167338, MDP0000696472, MDP0000135639, MDP0000199471, MDP0000321851, MDP0000282499, MDP0000296309, MDP0000213165, MDP0000692031, MDP0000146671, MDP0000130108, MDP0000156918, MDP0000530871, MDP0000142818,
MDP0000211728, MDP0000186627, MDP0000353594, MDP0000130057, MDP0000188292, MDP0000262273, MDP0000292503, MDP0000207770, MDP0000095637, MDP0000358515, MDP0000151011, MDP0000265555, MDP0000289686, MDP0000318568, MDP0000155345, MDP0000176889, MDP0000180472, MDP0000187103, MDP0000203016, MDP0000236922, MDP0000242123, MDP0000946376, MDP0000175758, MDP0000652963, MDP0000547163,
MDP0000235302, MDP0000310121, MDP0000293710, MDP0000499527, MDP0000155698, MDP0000304038, MDP0000768891, MDP0000498761, MDP0000279176, MDP0000650075, MDP0000629569, MDP0000323291, MDP0000226879, MDP0000782875, MDP0000913958, MDP0000595270, MDP0000844342, MDP0000193157, MDP0000168388, MDP0000119634, MDP0000868372, MDP0000316855, MDP0000375895, MDP0000178440, MDP0000288884,
MDP0000345347, MDP0000916280, MDP0000132583, MDP0000265320, MDP0000758825, MDP0000282614, MDP0000231512, MDP0000928643, MDP0000552923, MDP0000170638, MDP0000423597, MDP0000135249, MDP0000209162, MDP0000132534, MDP0000286757, MDP0000239204, MDP0000160664, MDP0000670900, MDP0000326727, MDP0000863027, MDP0000130583, MDP0000675460, MDP0000457862, MDP0000033681, MDP0000127517,
MDP0000842137, MDP0000165453, MDP0000207383, MDP0000161500, MDP0000129942, MDP0000236932, MDP0000289536, MDP0000268806, MDP0000173534, MDP0000198953, MDP0000222491, MDP0000165807, MDP0000236235, MDP0000222555, MDP0000717791, MDP0000943446, MDP0000605270, MDP0000812018, MDP0000320172, MDP0000174149, MDP0000157681, MDP0000354135, MDP0000520051, MDP0000134901, MDP0000394263,
MDP0000122321, MDP0000359817, MDP0000120462, MDP0000773021, MDP0000447589, MDP0000339433, MDP0000203851, MDP0000193780, MDP0000907735, MDP0000119852, MDP0000644109, MDP0000333204, MDP0000402183, MDP0000132059, MDP0000415233, MDP0000508809, MDP0000239285, MDP0000259922, MDP0000188879, MDP0000261893, MDP0000278120, MDP0000453826, MDP0000153229, MDP0000280327, MDP0000219014,
MDP0000265338, MDP0000901164, MDP0000286429, MDP0000703834, MDP0000866956, MDP0000912059, MDP0000628093, MDP0000186861, MDP0000418193, MDP0000275571, MDP0000680893, MDP0000147617, MDP0000127763, MDP0000311929, MDP0000856902, MDP0000404331, MDP0000863169, MDP0000493661, MDP0000423104, MDP0000462139, MDP0000247933, MDP0000445996, MDP0000762944, MDP0000937401, MDP0000239603,
MDP0000844941, MDP0000333605, MDP0000175399, MDP0000293712, MDP0000209705, MDP0000734582, MDP0000142464, MDP0000606549, MDP0000163575, MDP0000697140, MDP0000545042, MDP0000145499, MDP0000795522, MDP0000838621, MDP0000142299, MDP0000313605, MDP0000549961, MDP0000293842, MDP0000506346, MDP0000197814, MDP0000164450, MDP0000176615, MDP0000269778, MDP0000276979, MDP0000217662,
MDP0000347338, MDP0000126438, MDP0000124810, MDP0000207193, MDP0000406216, MDP0000864626, MDP0000225575, MDP0000315450, MDP0000123004, MDP0000349983, MDP0000896981, MDP0000299992, MDP0000318889, MDP0000235869, MDP0000292913, MDP0000233901, MDP0000469617, MDP0000154820, MDP0000158294, MDP0000127031, MDP0000298408, MDP0000264448, MDP0000195500, MDP0000199386, MDP0000254388,
MDP0000345880, MDP0000248912, MDP0000948085, MDP0000260928, MDP0000273135, MDP0000468217, MDP0000237953, MDP0000527580, MDP0000563899, MDP0000673694, MDP0000682327, MDP0000480608, MDP0000359437, MDP0000288877, MDP0000297681, MDP0000243565, MDP0000305830, MDP0000171856, MDP0000127416, MDP0000791274, MDP0000307103, MDP0000738991, MDP0000904060, MDP0000258660, MDP0000798198,
MDP0000183910, MDP0000180877, MDP0000360549, MDP0000130038, MDP0000126968, MDP0000365850, MDP0000922391, MDP0000202919, MDP0000700018, MDP0000412469, MDP0000230247, MDP0000164113, MDP0000188377, MDP0000284899, MDP0000149680, MDP0000212976, MDP0000196491, MDP0000168385, MDP0000355265, MDP0000504079, MDP0000739776, MDP0000671427, MDP0000632052, MDP0000269611, MDP0000479863,
MDP0000202953, MDP0000368275, MDP0000197045, MDP0000944503, MDP0000230588, MDP0000132167, MDP0000177150, MDP0000123650, MDP0000216975, MDP0000158576, MDP0000838737, MDP0000128560, MDP0000242829, MDP0000221206, MDP0000366552, MDP0000910032, MDP0000299967, MDP0000295971, MDP0000143015, MDP0000550659, MDP0000562446, MDP0000218889, MDP0000948307, MDP0000120844, MDP0000215198,
MDP0000286959, MDP0000583574, MDP0000745145, MDP0000269871, MDP0000206089, MDP0000677326, MDP0000224592, MDP0000125939, MDP0000680806, MDP0000495673, MDP0000582937, MDP0000349138, MDP0000220454, MDP0000280246, MDP0000410264, MDP0000946378, MDP0000834632, MDP0000271077, MDP0000142045, MDP0000284501, MDP0000431203, MDP0000696910, MDP0000811464, MDP0000288906, MDP0000218786,
MDP0000502300, MDP0000317715, MDP0000181742, MDP0000212724, MDP0000528167, MDP0000228710, MDP0000354328, MDP0000298361, MDP0000196553, MDP0000899916, MDP0000669850, MDP0000227919, MDP0000903197, MDP0000828459, MDP0000220099, MDP0000239688, MDP0000780887, MDP0000234409, MDP0000136074, MDP0000432498, MDP0000147175, MDP0000189934, MDP0000688902, MDP0000445131, MDP0000163811,
MDP0000302021, MDP0000460119, MDP0000278859, MDP0000740574, MDP0000241847, MDP0000185838, MDP0000498615, MDP0000200243, MDP0000273674, MDP0000173674, MDP0000345757, MDP0000487399, MDP0000266039, MDP0000451696, MDP0000165325, MDP0000253215, MDP0000250226, MDP0000127739, MDP0000520536, MDP0000494582, MDP0000457836, MDP0000472864, MDP0000693042, MDP0000184279, MDP0000185239,
MDP0000811808, MDP0000178649, MDP0000172414, MDP0000310799, MDP0000219778, MDP0000299445, MDP0000767560, MDP0000130212, MDP0000259328, MDP0000711760, MDP0000783420, MDP0000268608, MDP0000916920, MDP0000480293, MDP0000395133, MDP0000146863, MDP0000204785, MDP0000309305, MDP0000271035, MDP0000270684, MDP0000368984, MDP0000315471, MDP0000810605, MDP0000146365, MDP0000867502,
MDP0000337639, MDP0000314596, MDP0000217561, MDP0000296334, MDP0000295241, MDP0000243237, MDP0000158192, MDP0000427071, MDP0000287047, MDP0000687060, MDP0000229894, MDP0000293785, MDP0000662684, MDP0000276174, MDP0000228693, MDP0000267592, MDP0000538941, MDP0000857061, MDP0000152093, MDP0000319019, MDP0000347885, MDP0000571954, MDP0000885511, MDP0000177829, MDP0000250536,
MDP0000246258, MDP0000316559, MDP0000808833, MDP0000222913, MDP0000320206, MDP0000552995, MDP0000268323, MDP0000931842, MDP0000217823, MDP0000138698, MDP0000652722, MDP0000695759, MDP0000256478, MDP0000374420, MDP0000577898, MDP0000194307, MDP0000184300, MDP0000185886, MDP0000352025, MDP0000259176, MDP0000199467, MDP0000536732, MDP0000668041, MDP0000156208, MDP0000069412,
MDP0000811801, MDP0000715994, MDP0000197366, MDP0000223166, MDP0000255886, MDP0000226548, MDP0000125411, MDP0000425340, MDP0000595142, MDP0000793351, MDP0000222224, MDP0000516216, MDP0000574555, MDP0000315917, MDP0000154692, MDP0000303894, MDP0000360515, MDP0000425292, MDP0000165542, MDP0000307313, MDP0000001061, MDP0000768821, MDP0000309097, MDP0000216852, MDP0000314786,
MDP0000195502, MDP0000154578, MDP0000123979, MDP0000229344, MDP0000366551, MDP0000297064, MDP0000266371, MDP0000216573, MDP0000196119, MDP0000209775
